Vibrio_splendidus_S43_bc38_testmultiplegenomes (TheMEMOLab/SalmonMicrobialGenomeAtlas_SMGA): Starch and sucrose metabolism
Organism: Vibrio splendidus
14 reactions and 5 genes.

reaction | equation | compartment | EC | gene rule | PMID
TRE6PH: trehalose-6-phosphate hydrolase | H2O + alpha,alpha-Trehalose 6-phosphate => D-Glucose 6-phosphate + D-glucose | cytosol | 3.2.1.122, 3.2.1.93 | Vibrio_splendidus_S43_bc38__testmultiplegenomes.RAST.CDS.699 | -
MLTP4: Maltose phosphorylase | Maltose + phosphate <=> beta D-Glucose 1-phosphate + D-glucose | cytosol | - | Vibrio_splendidus_S43_bc38__testmultiplegenomes.RAST.CDS.4571 | -
UDPGP: UDPglucose Pyrophosphohydrolase | H2O + UDPglucose => D-Glucose 1-phosphate + 2 H+ + UMP | cytosol | 3.6.1.45, 3.6.1.8, 3.6.1.9 | Vibrio_splendidus_S43_bc38__testmultiplegenomes.RAST.CDS.2517 | -
MLTP1: Maltodextrin phosphorylase (maltopentaose) | maltopentaose + phosphate <=> D-Glucose 1-phosphate + Maltotetraose | cytosol | 2.4.1.1 | Vibrio_splendidus_S43_bc38__testmultiplegenomes.RAST.CDS.4571 | -
MLTP2: Maltodextrin phosphorylase (maltohexaose) | Maltohexaose + phosphate <=> D-Glucose 1-phosphate + maltopentaose | cytosol | 2.4.1.1 | Vibrio_splendidus_S43_bc38__testmultiplegenomes.RAST.CDS.4571 | -
AMALT3: Amylomaltase (maltopentaose) | Maltose + maltopentaose => D-glucose + Maltohexaose | cytosol | 2.4.1.25 | Vibrio_splendidus_S43_bc38__testmultiplegenomes.RAST.CDS.4572 | -
AMALT4: Amylomaltase (maltohexaose) | Maltose + Maltohexaose => D-glucose + maltoheptaose | cytosol | 2.4.1.25 | Vibrio_splendidus_S43_bc38__testmultiplegenomes.RAST.CDS.4572 | -
MLTG4: Maltodextrin glucosidase (maltohexaose) | H2O + Maltohexaose => D-glucose + maltopentaose | cytosol | 3.2.1.20 | Vibrio_splendidus_S43_bc38__testmultiplegenomes.RAST.CDS.999 | -
MLTG3: Maltodextrin glucosidase (maltopentaose) | H2O + maltopentaose => D-glucose + Maltotetraose | cytosol | 3.2.1.20, 3.2.1.74 | Vibrio_splendidus_S43_bc38__testmultiplegenomes.RAST.CDS.999 | -
AMALT2: Amylomaltase (maltotetraose) | Maltose + Maltotetraose => D-glucose + maltopentaose | cytosol | 2.4.1.25 | Vibrio_splendidus_S43_bc38__testmultiplegenomes.RAST.CDS.4572 | -
MLTP5: maltodextrin phosphorylase | Maltotetraose + phosphate => D-Glucose 1-phosphate + maltotriose | cytosol | - | Vibrio_splendidus_S43_bc38__testmultiplegenomes.RAST.CDS.4571 | -
AMALT1: Amylomaltase (maltotriose) | Maltose + maltotriose => D-glucose + Maltotetraose | cytosol | 2.4.1.25 | Vibrio_splendidus_S43_bc38__testmultiplegenomes.RAST.CDS.4572 | -
MLTG1: Maltodextrin Glucosidase (Maltotriose) | H2O + maltotriose => D-glucose + Maltose | cytosol | 3.2.1.20 | Vibrio_splendidus_S43_bc38__testmultiplegenomes.RAST.CDS.999 | -
MALT: Alpha-Glucosidase | H2O + Maltose => 2 D-glucose | cytosol | 3.2.1.20 | Vibrio_splendidus_S43_bc38__testmultiplegenomes.RAST.CDS.999 | -

Genes: Vibrio_splendidus_S43_bc38__testmultiplegenomes.RAST.CDS.4572, Vibrio_splendidus_S43_bc38__testmultiplegenomes.RAST.CDS.999, Vibrio_splendidus_S43_bc38__testmultiplegenomes.RAST.CDS.4571, Vibrio_splendidus_S43_bc38__testmultiplegenomes.RAST.CDS.699, Vibrio_splendidus_S43_bc38__testmultiplegenomes.RAST.CDS.2517